Clusters of the STRING functional association network
Organism: Escherichia coli str. K-12 substr. MG1655
Each line gives the genes, then the name.

yadC, yadK, yadL, yadM, htrE, yadV, yadN, sfmD, ydeQ, ydeR, ydeS, yehA, yehB, yehC, yehD, yfcO, yfcP, yfcQ, yfcR, yfcS, yqiH, yraH, yraI, yraJ, yraK -> Adhesion domain superfamily, and Fimbrium biogenesis
yadC, yadK, yadL, yadM, htrE, yadV, yadN, sfmD, yehA, yehB, yehC, yehD, yfcO, yfcP, yfcQ, yfcR, yfcS, yqiH -> Fimbrial protein, and Pili assembly chaperone, bacterial
yadC, yadK, yadL, yadM, htrE, yadV, yadN, yfcO, yfcP, yfcQ, yfcR -> Fimbrial protein, and PapC C-terminal domain
yadC, yadK, yadL, yadM, yadN -> Fimbrium
yehA, yehB, yehC, yehD, yfcS -> Pili assembly chaperone, bacterial, and PapC C-terminal domain
ybgO, ybgP, ybgQ, ybgD, ytfB -> Mixed, incl. Opacity-associated protein A, N-terminal, and PapC C-terminal domain
elfD, elfC, elfG, ycbU, ycbF -> Pili assembly chaperone, bacterial, and Glycosaminoglycan binding
ecpE, ecpD, ecpC, ecpB, ecpA, ecpR, ykgL, sfmA, sfmC, sfmH, sfmF, borD, bssR, csgG, csgF, csgE, csgD, csgB, csgA, csgC, bssS, malX, yeiR, yfaL, yfcV, yjaA, arpA, fimB, fimE, fimA, fimI, fimC, fimD, fimF, fimG, fimH -> Mixed, incl. Fimbrium, and Fimbrium biogenesis
ecpE, ecpD, ecpC, ecpB, ecpA, ecpR, ykgL, sfmA, sfmC, sfmH, sfmF, borD, malX, yeiR, yfaL, yfcV, yjaA, arpA, fimB, fimE, fimA, fimI, fimC, fimD, fimF, fimG, fimH -> Fimbrium, and Fimbrium biogenesis
sfmA, sfmC, sfmH, sfmF, borD, malX, yeiR, yfaL, yfcV, yjaA, arpA, fimB, fimE, fimA, fimI, fimC, fimD, fimF, fimG, fimH -> Adhesion domain superfamily, and Fimbrium biogenesis
sfmA, sfmC, sfmH, sfmF, yfaL, fimE, fimA, fimI, fimC, fimD, fimF, fimG, fimH -> Fimbrium, and Autochaperone domain type 1
fimC, fimD, fimF, fimG, fimH -> Behavior, and PapC C-terminal domain
sfmA, sfmC, sfmH, sfmF, yfaL -> Mixed, incl. Mannose binding, and Autochaperone domain type 1
sbcC, sbcD, mutS, ygdG, mutH, mutL -> Mismatch repair complex, and Single-stranded DNA endodeoxyribonuclease activity
borD, malX, yfcV, yjaA, arpA -> Mixed, incl. ANK repeat, and Protein-phosphocysteine-glucose phosphotransferase system transporter activity
ecpE, ecpD, ecpC, ecpB, ecpA, ecpR -> Mixed, incl. Carboxypeptidase-like, regulatory domain superfamily, and PapD-like superfamily
csgG, csgF, csgE, csgD, csgB, csgA, csgC -> Curli assembly, and Curlin associated
yaiP, yaiS, gltF, yhcA, yhcD -> Mixed, incl. Protein of unknown function DUF1120, and Glycosyl transferase family 2
insB1, insA, ykfA, insH1, insB1-2, insA-2, insB1-3, insA-3, yajD, insH1-2, insH1-3, insB1-4, ychN, ychO, insH1-4, insH1-5, insB1-5, insA-4, insH1-6, insH1-7, insH1-8, insH1-9, insH1-10, insA-5, insB1-6, insH1-11, insA-6, insA-7 -> Transposition, DNA-mediated, and HNH endonuclease
insB1, insA, insH1, insB1-2, insA-2, insB1-3, insA-3, insH1-2, insH1-3, insB1-4, insH1-4, insH1-5, insB1-5, insA-4, insH1-6, insH1-8, insH1-9, insH1-10, insA-5, insB1-6, insH1-11, insA-6, insA-7 -> Transposition, DNA-mediated, and InsA N-terminal domain
insB1, insA, insB1-2, insA-2, insB1-3, insA-3, insB1-4, insB1-5, insA-5, insB1-6, insA-6 -> Mixed, incl. Transposase, IS1, and InsA N-terminal domain
insB1, insA, insB1-3, insA-3, insB1-4, insB1-5 -> Mixed, incl. Transposase, IS1, and InsA N-terminal domain
insH1-2, insH1-8, insH1-9, insH1-10, insH1-11 -> Mixed, incl. Transposase domain (DUF772), and Pore complex
yaeH, yahC, yaiA, ybdM, ybdN, ybdO, ybjL, ybjM, ybjC, rimK, ybjN, ybjO, rlmC, ycfZ, ymfA, ychE, ycjG, mpaA, ycjY, pgrR, ydcH, yncJ, gnsB, ydfV, yedI, yejG, yqaE, ygaV, ygaP, ygcG, yggE, yghW, yqiI, yhcC, yhcF, yhcG, yhjA, ytfL, yigE, ymiA, yciX, yibT, yciY -> Mostly uncharacterized, incl. TPM domain, and Response to lipid
ybdM, ybdN, ybdO, ycfZ, ymfA, ychE, ycjG, mpaA, ycjY, pgrR, ydfV, yedI, yejG, yqiI, yhcC, yhcF, yhcG, ytfL, yigE, ymiA, yciX, yciY -> Mostly uncharacterized, incl. Bacterial-type flagellum-dependent swarming motility, and TPM domain
ybdM, ybdN, ybdO, ycfZ, ymfA, ychE, ydfV, yejG, yqiI, yhcC, yhcF, yhcG, ytfL -> Mostly uncharacterized, incl. TPM domain, and ParB/Sulfiredoxin
ybdM, ybdN, ybdO, ycfZ, ymfA, ydfV, yejG, yqiI -> Mixed, incl. TPM domain, and ParB/Sulfiredoxin
ychE, yhcC, yhcF, yhcG, ytfL -> Mixed, incl. CNNM, transmembrane domain, and Protein of unknown function DUF1120
yedI, yigE, ymiA, yciX, yciY -> Uncharacterized
yaeH, ybjL, ybjM, ybjC, rimK, ybjN, ybjO, rlmC, ydcH, gnsB, yghW, yhjA, yibT -> Mixed, incl. Response to lipid, and Gns
ybjO, rlmC, gnsB, yghW, yibT -> Mixed, incl. Gns, and Response to lipid
yaeH, ybjL, ybjM, ydcH, yhjA -> Mixed, incl. YidE/YbjL duplication, and Hydrogen peroxide metabolic process
polB, dinB, sulA, dinI, umuD, umuC, yebG, recN, recA, lexA -> SOS response
polB, dinB, umuD, umuC, recA -> DNA polymerase V complex, and DNA/RNA polymerase superfamily
satP, yaaW, yaaI, insL1, fkpB, rihC, caiF, caiE, caiD, caiC, caiB, caiA, caiT, fixA, fixB, fixC, fixX, yaaU, yajQ, pheP, ydiO, ydiQ, ydiR, ydiS, ydiT, yfbS, yfbU, yfcZ, yfgG, ygcN, ygcO, ygcP, ygcQ, ygcR, ygcS, ygcW, yqcE, yhfL, yijD, ygcU -> Mixed, incl. Carnitine metabolic process, and Ferredoxin-like, FixX
satP, yaaW, yaaI, insL1, fkpB, rihC, caiF, caiE, caiD, caiC, caiB, caiA, caiT, fixA, fixB, fixC, fixX, yaaU, ydiO, ydiQ, ydiR, ydiS, ydiT, yfgG, ygcN, ygcO, ygcP, ygcQ, ygcR, ygcS, ygcW, ygcU -> Mixed, incl. Carnitine metabolic process, and Ferredoxin-like, FixX
caiE, caiD, caiC, caiB, caiA, caiT, fixA, fixB, fixC, fixX, yaaU, ydiO, ydiQ, ydiR, ydiS, ydiT, ygcN, ygcO, ygcP, ygcQ, ygcR, ygcS, ygcW, ygcU -> Mixed, incl. Carnitine metabolic process, and Ferredoxin-like, FixX
caiE, caiD, caiC, caiB, caiA, caiT, fixA, fixB, fixC, fixX, yaaU, ydiO, ydiQ, ydiR, ydiS, ydiT -> Carnitine metabolic process, and Ferredoxin-like, FixX
caiE, caiD, caiC, caiB, caiA, caiT, fixA, fixB, fixC, fixX, yaaU -> Carnitine metabolic process
caiD, caiC, caiB, caiA, caiT -> Carnitine metabolic process
